Regulon: BGIOSGA030474 targets
Species: Oryza sativa Indica Group
Database: PlantRegMap
Method: promoter scan with the factor's binding motif, no further support

Genes with the motif in their promoter (414):
BGIOSGA016702, BGIOSGA027863, BGIOSGA004579, BGIOSGA000662, BGIOSGA038189, BGIOSGA012468, BGIOSGA011587, BGIOSGA027546, BGIOSGA035928, BGIOSGA014340, BGIOSGA036063, BGIOSGA012049, BGIOSGA021395, BGIOSGA020657, BGIOSGA023816, BGIOSGA026588, BGIOSGA032540, BGIOSGA008379, BGIOSGA023311, BGIOSGA000959, BGIOSGA006926, BGIOSGA008191, BGIOSGA032009, BGIOSGA003332, BGIOSGA007227,
BGIOSGA030758, BGIOSGA031517, BGIOSGA030602, BGIOSGA013152, BGIOSGA020200, BGIOSGA004310, BGIOSGA028735, BGIOSGA013546, BGIOSGA024700, BGIOSGA038294, BGIOSGA012553, BGIOSGA001697, BGIOSGA005387, BGIOSGA013919, BGIOSGA009489, BGIOSGA016638, BGIOSGA026327, BGIOSGA022054, BGIOSGA014218, BGIOSGA026550, BGIOSGA002180, BGIOSGA024777, BGIOSGA034130, BGIOSGA013696, BGIOSGA024566,
BGIOSGA011612, BGIOSGA002982, BGIOSGA029043, BGIOSGA006121, BGIOSGA010437, BGIOSGA008201, BGIOSGA032782, BGIOSGA034093, BGIOSGA027304, BGIOSGA019517, BGIOSGA024581, BGIOSGA017273, BGIOSGA032997, BGIOSGA019820, BGIOSGA030648, BGIOSGA023557, BGIOSGA015732, BGIOSGA012935, BGIOSGA020469, BGIOSGA008258, BGIOSGA035033, BGIOSGA003471, BGIOSGA009822, BGIOSGA007210, BGIOSGA033977,
BGIOSGA011953, BGIOSGA007671, BGIOSGA031003, BGIOSGA024063, BGIOSGA029761, BGIOSGA023407, BGIOSGA008650, BGIOSGA005389, BGIOSGA006093, BGIOSGA028369, BGIOSGA030479, BGIOSGA021400, BGIOSGA023116, BGIOSGA030485, BGIOSGA009223, BGIOSGA014013, BGIOSGA014390, BGIOSGA016221, BGIOSGA033106, BGIOSGA031986, BGIOSGA001253, BGIOSGA013781, BGIOSGA031543, BGIOSGA013898, BGIOSGA008233,
BGIOSGA034522, BGIOSGA036869, BGIOSGA025225, BGIOSGA027812, BGIOSGA032088, BGIOSGA012473, BGIOSGA029528, BGIOSGA007837, BGIOSGA007588, BGIOSGA002533, BGIOSGA003587, BGIOSGA009259, BGIOSGA036381, BGIOSGA016682, BGIOSGA026286, BGIOSGA005502, BGIOSGA031134, BGIOSGA035696, BGIOSGA003472, BGIOSGA014263, BGIOSGA022292, BGIOSGA007749, BGIOSGA007035, BGIOSGA030481, BGIOSGA013088,
BGIOSGA007390, BGIOSGA005409, BGIOSGA037058, BGIOSGA029210, BGIOSGA008709, BGIOSGA018704, BGIOSGA032259, BGIOSGA037405, BGIOSGA036114, BGIOSGA036581, BGIOSGA027660, BGIOSGA037093, BGIOSGA004295, BGIOSGA037418, BGIOSGA035872, BGIOSGA012735, BGIOSGA026417, BGIOSGA026876, BGIOSGA018165, BGIOSGA005176, BGIOSGA001647, BGIOSGA018549, BGIOSGA024553, BGIOSGA026222, BGIOSGA003717,
BGIOSGA034791, BGIOSGA039809, BGIOSGA039143, BGIOSGA033621, BGIOSGA021499, BGIOSGA005096, BGIOSGA039480, BGIOSGA007647, BGIOSGA013253, BGIOSGA021242, BGIOSGA022964, BGIOSGA006372, BGIOSGA024746, BGIOSGA025031, BGIOSGA007915, BGIOSGA040277, BGIOSGA001494, BGIOSGA009316, BGIOSGA022983, BGIOSGA009020, BGIOSGA029555, BGIOSGA023940, BGIOSGA014446, BGIOSGA016300, BGIOSGA030523,
BGIOSGA000108, BGIOSGA020593, BGIOSGA001129, BGIOSGA020054, BGIOSGA012225, BGIOSGA032613, BGIOSGA033778, BGIOSGA000413, BGIOSGA031889, BGIOSGA033043, BGIOSGA035966, BGIOSGA003301, BGIOSGA010128, BGIOSGA012561, BGIOSGA020397, BGIOSGA001780, BGIOSGA005367, BGIOSGA010937, BGIOSGA031185, BGIOSGA002338, BGIOSGA026579, BGIOSGA032774, BGIOSGA023224, BGIOSGA012001, BGIOSGA008466,
BGIOSGA029177, BGIOSGA013231, BGIOSGA022491, BGIOSGA016093, BGIOSGA017842, BGIOSGA034503, BGIOSGA011806, BGIOSGA006750, BGIOSGA015628, BGIOSGA007245, BGIOSGA014163, BGIOSGA011426, BGIOSGA024904, BGIOSGA032024, BGIOSGA004073, BGIOSGA017641, BGIOSGA020762, BGIOSGA001440, BGIOSGA010643, BGIOSGA011771, BGIOSGA025916, BGIOSGA033151, BGIOSGA037894, BGIOSGA027882, BGIOSGA016791,
BGIOSGA035990, BGIOSGA019492, BGIOSGA022196, BGIOSGA021841, BGIOSGA022821, BGIOSGA032541, BGIOSGA005192, BGIOSGA013529, BGIOSGA009728, BGIOSGA005636, BGIOSGA033966, BGIOSGA005814, BGIOSGA010210, BGIOSGA032521, BGIOSGA037646, BGIOSGA013309, BGIOSGA022383, BGIOSGA031296, BGIOSGA021337, BGIOSGA030570, BGIOSGA020196, BGIOSGA002339, BGIOSGA028993, BGIOSGA014928, BGIOSGA016270,
BGIOSGA017852, BGIOSGA036919, BGIOSGA007445, BGIOSGA007208, BGIOSGA002340, BGIOSGA023337, BGIOSGA029196, BGIOSGA035957, BGIOSGA033480, BGIOSGA003887, BGIOSGA016960, BGIOSGA018806, BGIOSGA019317, BGIOSGA024678, BGIOSGA002932, BGIOSGA027312, BGIOSGA020835, BGIOSGA032333, BGIOSGA019272, BGIOSGA001326, BGIOSGA000264, BGIOSGA010644, BGIOSGA026987, BGIOSGA006116, BGIOSGA035758,
BGIOSGA004775, BGIOSGA005632, BGIOSGA034588, BGIOSGA019037, BGIOSGA026784, BGIOSGA009860, BGIOSGA011629, BGIOSGA030521, BGIOSGA040262, BGIOSGA029682, BGIOSGA024339, BGIOSGA037721, BGIOSGA040531, BGIOSGA033625, BGIOSGA003253, BGIOSGA003835, BGIOSGA029908, BGIOSGA040687, BGIOSGA010569, BGIOSGA024886, BGIOSGA010225, BGIOSGA019599, BGIOSGA023030, BGIOSGA012125, BGIOSGA019553,
BGIOSGA003173, BGIOSGA020600, BGIOSGA003707, BGIOSGA012999, BGIOSGA037214, BGIOSGA027767, BGIOSGA003123, BGIOSGA006701, BGIOSGA031955, BGIOSGA028846, BGIOSGA006669, BGIOSGA025313, BGIOSGA015882, BGIOSGA040449, BGIOSGA030492, BGIOSGA029201, BGIOSGA024259, BGIOSGA032015, BGIOSGA020924, BGIOSGA007623, BGIOSGA013945, BGIOSGA010722, BGIOSGA006775, BGIOSGA028639, BGIOSGA008407,
BGIOSGA022899, BGIOSGA020097, BGIOSGA032507, BGIOSGA014043, BGIOSGA013548, BGIOSGA013703, BGIOSGA022154, BGIOSGA030286, BGIOSGA033118, BGIOSGA001936, BGIOSGA021644, BGIOSGA002337, BGIOSGA033781, BGIOSGA015726, BGIOSGA004264, BGIOSGA037055, BGIOSGA035235, BGIOSGA034095, BGIOSGA020199, BGIOSGA028895, BGIOSGA013674, BGIOSGA000328, BGIOSGA035989, BGIOSGA016856, BGIOSGA017309,
BGIOSGA014071, BGIOSGA005183, BGIOSGA034855, BGIOSGA002308, BGIOSGA028908, BGIOSGA027429, BGIOSGA036364, BGIOSGA017732, BGIOSGA034068, BGIOSGA001336, BGIOSGA028898, BGIOSGA005086, BGIOSGA002335, BGIOSGA032379, BGIOSGA016208, BGIOSGA003745, BGIOSGA030614, BGIOSGA036661, BGIOSGA007980, BGIOSGA016128, BGIOSGA019028, BGIOSGA001708, BGIOSGA040377, BGIOSGA028640, BGIOSGA003828,
BGIOSGA022094, BGIOSGA034061, BGIOSGA020145, BGIOSGA038712, BGIOSGA000986, BGIOSGA011712, BGIOSGA029062, BGIOSGA033018, BGIOSGA011260, BGIOSGA005429, BGIOSGA026644, BGIOSGA028771, BGIOSGA003744, BGIOSGA006244, BGIOSGA022258, BGIOSGA010440, BGIOSGA037332, BGIOSGA006955, BGIOSGA024907, BGIOSGA003482, BGIOSGA004517, BGIOSGA014094, BGIOSGA007446, BGIOSGA022173, BGIOSGA020168,
BGIOSGA007760, BGIOSGA017277, BGIOSGA005230, BGIOSGA037054, BGIOSGA007407, BGIOSGA003481, BGIOSGA025310, BGIOSGA002574, BGIOSGA005191, BGIOSGA033749, BGIOSGA002406, BGIOSGA036235, BGIOSGA027126, BGIOSGA020176
